Lipopolysaccharide biosynthesis in Pseudomonas kuykendallii

Class: Bacterial outer membrane biogenesis. Proteins placed by automatic annotation (unreviewed entries).

Member: 3-deoxy-8-phosphooctulonate synthase (EC 2.5.1.55). Genes: kdsA (SAMN05216287_1756, A0A1H2X2W5)
  D-arabinose 5-phosphate + phosphoenolpyruvate + H2O = 3-deoxy-alpha-D-manno-2-octulosonate-8-phosphate + phosphate [RHEA:14053]
Member: Kdo2-lipid IVA acyltransferase (EC 2.3.1.241). Genes: lpxL (SAMN05216287_4214, A0A1H3FY20)
  an alpha-Kdo-(2->4)-alpha-Kdo-(2->6)-lipid IVA + a fatty acyl-[ACP] = an alpha-Kdo-(2->4)-alpha-Kdo-(2->6)-(acyl)-lipid IVA + holo-[ACP] [RHEA:69396]
